DTTP biosynthesis in Algibacter lectus

Class: Pyrimidine metabolism. Proteins placed by automatic annotation (unreviewed entries).

Member: thymidylate synthase (EC 2.1.1.45). Genes: thyA (DFQ06_1812, A0A4R8M8V5)
  dUMP + (6R)-5,10-methylene-5,6,7,8-tetrahydrofolate = 7,8-dihydrofolate + dTMP [RHEA:12104]
